L-methionine biosynthesis via salvage pathway in Limosilactobacillus ingluviei

Class: Amino-acid biosynthesis. Proteins placed by automatic annotation (unreviewed entries).

Other members. Genes: IV41_GL000212 (A0A0R2GZ32)
